L-tryptophan degradation via kynurenine pathway in Acanthosepion pharaonis

Class: Amino-acid degradation. Proteins placed by automatic annotation (unreviewed entries).

Sub-pathway: L-kynurenine from L-tryptophan
Step 1 of 2: tryptophan 2,3-dioxygenase (EC 1.13.11.11). Genes: SPHA_77928 (A0A812ERS1)
  L-tryptophan + O2 = N-formyl-L-kynurenine [RHEA:24536]
